FMN biosynthesis in Shewanella halifaxensis HAW-EB4

Class: Cofactor biosynthesis. Proteins placed by automatic annotation (unreviewed entries).

Sub-pathway: FMN from riboflavin (ATP route)
Step 1 of 1: riboflavin kinase (EC 2.7.1.26); FAD synthase (EC 2.7.7.2). Genes: Shal_1130 (B0TJA8)
  riboflavin + ATP = FMN + ADP + H(+) [RHEA:14357]
  FMN + ATP + H(+) = FAD + diphosphate [RHEA:17237]
